Organism: Medicago truncatula
Source: MapMan bin assignment (PLAZA 5.0)

Component RPC82 (1):
Medtr1g101100

Component RPC34 (2):
Medtr0003s0690, Medtr7g109780

Component RPC31 (2):
Medtr1g031730, Medtr3g023230

MapMan bin: RNA biosynthesis > RNA polymerase III-dependent transcription > TFIIIe transcription factor complex
Identifier: 15.4.5
Parent bin: RNA biosynthesis > RNA polymerase III-dependent transcription
Child terms with annotated genes: RNA biosynthesis > RNA polymerase III-dependent transcription > TFIIIe transcription factor complex > component RPC82 (1); RNA biosynthesis > RNA polymerase III-dependent transcription > TFIIIe transcription factor complex > component RPC34 (2); RNA biosynthesis > RNA polymerase III-dependent transcription > TFIIIe transcription factor complex > component RPC31 (2)
